Butirosin and neomycin biosynthesis in Pectobacterium wasabiae (strain WPP163)
Subsystem of Path2Models BMID000000141064, a genome-scale metabolic model of Pectobacterium wasabiae (strain WPP163). It holds 3 reactions and 2 genes.
The model assigns no subsystems; reactions are grouped by the KEGG pathway of their KEGG reaction, so a group may be only a fragment of its pathway. Arrows are two-way because the pipeline did not curate directions.

- H(+) + beta-D-glucose 6-phosphate(2-) + ADP ⇌ ATP + D-glucopyranose in the intracellular. ATP:D-glucose 6-phosphotransferase (EC 2.7.1.1, 2.7.1.2), encoded by Pecwa_3057.
- 2 H(+) + NADH(2-) + flavin mononucleotide ⇌ FMNH2 + NAD(+) in the intracellular. FMNH2:NAD+ oxidoreductase (EC 1.5.1.-, 1.5.1.29, 1.5.1.39, 1.5.1.41, 1.5.1.42), encoded by Pecwa_4237.
- 2 H(+) + flavin mononucleotide + NADPH ⇌ FMNH2 + NADP(+) in the intracellular. FMNH2:NADP+ oxidoreductase (EC 1.5.1.-, 1.5.1.29, 1.5.1.38, 1.5.1.39), encoded by Pecwa_4237.

Genes: Pecwa_3057, Pecwa_4237